A KEGG organism pathway
Organism: Prevotella fusca (Prokaryotes > Bacteria > Bacteroidota > Prevotella)
The steps and any description are KEGG's general ones. This genome's genes are matched to them by orthology.

[Reactions]
- Phenylpyruvate <=> L-Phenylalanine. L-Phenylalanine + 2-Oxoglutarate <=> Phenylpyruvate + L-Glutamate (R00694, EC 2.6.1.1, 2.6.1.9). Catalysed by aspartate aminotransferase: ADJ77_04310, ADJ77_09185; histidinol-phosphate aminotransferase: ADJ77_09170.

[Compounds on the reference map, across all species]
Pyruvate; Acetyl-CoA; Succinate; L-Phenylalanine; L-Tyrosine; Acetaldehyde; Succinyl-CoA; Fumarate; Phenylpyruvate; trans-Cinnamate; Benzoyl-CoA; Phenylacetyl-CoA; 2-Hydroxy-2,4-pentadienoate; Phenylacetaldehyde; 4-Hydroxyphenylacetate; 3-(2-Hydroxyphenyl)propanoate; trans-2-Hydroxycinnamate; alpha-Oxo-benzeneacetic acid; 3-Oxoadipyl-CoA; D-Phenylalanine; 2-Phenylacetamide; 2-Hydroxy-3-phenylpropenoate; N-Acetyl-L-phenylalanine; 4-Hydroxy-2-oxopentanoate; 3-(2,3-Dihydroxyphenyl)propanoate; Phenylacetylglutamine; 2-Hydroxy-6-oxonona-2,4-diene-1,9-dioate; Phenethylamine; 3-Hydroxyphenylacetate; Phenylacetylglycine; Phenyllactate; Phenylpropanoate; 2-Hydroxyphenylacetate; Phenylethyl alcohol; 2,6-Dihydroxyphenylacetate; Phenylacetic acid; 3-(3-Hydroxyphenyl)propanoic acid; cis-3-(Carboxy-ethyl)-3,5-cyclo-hexadiene-1,2-diol; trans-3-Hydroxycinnamate; cis-3-(3-Carboxyethenyl)-3,5-cyclohexadiene-1,2-diol; trans-2,3-Dihydroxycinnamate; 2-Hydroxy-6-ketononatrienedioate; 5-Carboxy-2-pentenoyl-CoA; (3S)-3-Hydroxyadipyl-CoA; Phenylglyoxylyl-CoA; 3-Oxo-5,6-dehydrosuberyl-CoA; 3-Oxo-5,6-dehydrosuberyl-CoA semialdehyde; 2-Oxepin-2(3H)-ylideneacetyl-CoA; 2-(1,2-Epoxy-1,2-dihydrophenyl)acetyl-CoA

Name of this pathway: Phenylalanine metabolism - Prevotella fusca
KEGG pathway pfus00360
Class: Metabolism > Amino acid metabolism

[Related pathways]
- Glycolysis / Gluconeogenesis; Citrate cycle (TCA cycle); Tyrosine metabolism; Phenylalanine, tyrosine and tryptophan biosynthesis
